Coenzyme A biosynthesis in Rhodopirellula maiorica SM1

Class: Cofactor biosynthesis. Proteins placed by automatic annotation (unreviewed entries).

Sub-pathway: CoA from (R)-pantothenate
Step 1 of 5: pantothenate kinase (EC 2.7.1.33). Genes: coaX (RMSM_04878, M5RS30)
  (R)-pantothenate + ATP = (R)-4'-phosphopantothenate + ADP + H(+) [RHEA:16373]
Step 4 of 5: pantetheine-phosphate adenylyltransferase (EC 2.7.7.3). Genes: coaD (RMSM_07704, M5R7L7)
  (R)-4'-phosphopantetheine + ATP + H(+) = 3'-dephospho-CoA + diphosphate [RHEA:19801]
Step 5 of 5: dephospho-CoA kinase (EC 2.7.1.24). Genes: coaE (RMSM_02313, M5RN55)
  3'-dephospho-CoA + ATP = ADP + CoA + H(+) [RHEA:18245]
